ZNF648: predicted functional interactions
Reactome functional interaction network. Organism: Homo sapiens.

ZNF648 has a predicted functional interaction (classifier score) with MEOX2 (0.91), RBAK (0.91), SCRT1 (0.89), VEZF1 (0.89), ZBTB11 (0.89), ZBTB41 (0.89), ZBTB8A (0.96), ZKSCAN8 (0.89), ZNF100 (0.89), ZNF101 (0.89), ZNF114 (0.89), ZNF14 (0.89), ZNF141 (0.89), ZNF142 (0.89), ZNF195 (0.89), ZNF213 (0.89), ZNF221 (0.89), ZNF250 (0.96), ZNF253 (0.89), ZNF257 (0.89), ZNF260 (0.93), ZNF273 (0.89), ZNF275 (0.97), ZNF284 (0.89), ZNF287 (0.89), ZNF317 (0.93), ZNF32 (0.89), ZNF322 (0.89), ZNF331 (0.89), ZNF341 (0.89), ZNF343 (0.96), ZNF362 (0.89), ZNF396 (0.89), ZNF408 (0.89), ZNF430 (0.89), ZNF433 (0.89), ZNF438 (0.94), ZNF44 (0.89), ZNF441 (0.89), ZNF442 (0.89), ZNF443 (0.89), ZNF460 (0.89), ZNF479 (0.89), ZNF486 (0.89), ZNF492 (0.89), ZNF500 (0.89), ZNF502 (0.89), ZNF506 (0.89), ZNF510 (0.89), ZNF517 (0.89), ZNF519 (0.89), ZNF552 (0.96), ZNF562 (0.89), ZNF563 (0.89), ZNF57 (0.89), ZNF575 (0.89), ZNF597 (0.89), ZNF620 (0.96), ZNF621 (0.89), ZNF625 (0.89), ZNF626 (0.89), ZNF627 (0.89), ZNF628 (0.89), ZNF646 (0.89), ZNF655 (0.91), ZNF664 (0.89), ZNF676 (0.89), ZNF679 (0.89), ZNF680 (0.89), ZNF682 (0.89), ZNF696 (0.89), ZNF697 (0.89), ZNF700 (0.89), ZNF709 (0.89), ZNF71 (0.96), ZNF713 (0.89), ZNF714 (0.89), ZNF716 (0.89), ZNF718 (0.89), ZNF730 (0.89), ZNF732 (0.89), ZNF736 (0.89), ZNF737 (0.89), ZNF768 (0.96), ZNF791 (0.89), ZNF792 (0.96), ZNF799 (0.89), ZNF823 (0.89), ZNF829 (0.89), ZNF837 (0.96), ZNF844 (0.89), ZNF878 (0.89), ZNF883 (0.89), ZNF98 (0.89), ZSCAN23 (0.89), ZSCAN25 (0.89), ZSCAN30 (0.89), ZSCAN31 (0.89), ZSCAN4 (0.89).